Pathway: beta-Alanine metabolism - Staphylococcus roterodami
KEGG pathway srot00410
Organism: Staphylococcus roterodami (Prokaryotes > Bacteria > Bacilli > Staphylococcus)
Genes are placed on KEGG's reference pathway by orthology. The organism may not use every step.
Class: Metabolism > Metabolism of other amino acids

Reactions
beta-Alanine <=> 3-Oxopropanoate. beta-Alanine + 2-Oxoglutarate <=> 3-Oxopropanoate + L-Glutamate (R00908, EC 2.6.1.19). Catalysed by 4-aminobutyrate aminotransferase: ML435_12540.
beta-Alanine => Pantothenate. ATP + (R)-Pantoate + beta-Alanine <=> AMP + Diphosphate + Pantothenate (R02473, EC 6.3.2.1). Catalysed by pantoate--beta-alanine ligase: panC (ML435_12505).
L-Aspartate => beta-Alanine. L-Aspartate <=> beta-Alanine + CO2 (R00489, EC 4.1.1.11). Catalysed by aspartate 1-decarboxylase: ML435_12500.
3-Aminopropanal => beta-Alanine. 3-Aminopropanal + NAD+ + H2O <=> beta-Alanine + NADH + H+ (R00904, EC 1.2.1.3). Catalysed by aldehyde dehydrogenase (NAD+): ML435_00665, ML435_10130.
4-Aminobutyraldehyde => 4-Aminobutanoate. 4-Aminobutyraldehyde + NAD+ + H2O <=> 4-Aminobutanoate + NADH + H+ (R02549, EC 1.2.1.3). Catalysed by aldehyde dehydrogenase (NAD+): ML435_00665, ML435_10130.
